EMBL GEMs Lachnoclostridium phocaeense Marseille P3177: Lysine biosynthesis
Organism: Lachnoclostridium phocaeense Marseille P3177
3 reactions and 2 genes.
The model file names no subsystems; reactions are grouped by the subsystem or pathway that their identifiers have in BiGG, VMH, KEGG or MetaCyc, so a group may be only a fragment of its pathway.

- Acetyl-CoA + H2O + 2,3,4,5-Tetrahydrodipicolinate → CoA + N-Acetyl-L-2-amino-6-oxopimelate in the cytosol. L-2,3,4,5-tetrahydrodipicolinate N2-acetyltransferase (EC 2.3.1.89), encoded by WP_076780717.1.
- L-Glutamate + N-Acetyl-L-2-amino-6-oxopimelate ⇌ 2-Oxoglutarate + N6-Acetyl-LL-2,6-diaminoheptanedioate in the cytosol. E N-acetyl-L,L-diaminopimelate aminotransferase (EC 2.6.1.-), encoded by WP_076776564.1.
- H2O + N6-Acetyl-LL-2,6-diaminoheptanedioate ⇌ LL-2,6-Diaminoheptanedioate + Acetate in the cytosol. N-acetyl-L,L-diaminopimelate deacetylase (EC 3.5.1.47), no gene assigned.